L-arginine biosynthesis in Aeropyrum camini SY1 = JCM 12091

Class: Amino-acid biosynthesis. Proteins placed by automatic annotation (unreviewed entries).

Sub-pathway: N(2)-acetyl-L-ornithine from L-glutamate
Step 3 of 4: N-acetyl-gamma-glutamyl-phosphate reductase (EC 1.2.1.38). Genes: argC (ACAM_0921, U3TEC6)
  N-acetyl-L-glutamate 5-semialdehyde + phosphate + NADP(+) = N-acetyl-L-glutamyl 5-phosphate + NADPH + H(+) [RHEA:21588]

Not placed at a step:
Member: [amino-group carrier protein]-L-2-aminoadipate 6-kinase (EC 2.7.2.17); [amino-group carrier protein]-L-glutamate 6-kinase (EC 2.7.2.19). Genes: lysZ (ACAM_0920, U3TGD2)
  [amino-group carrier protein]-C-terminal-N-(1,4-dicarboxybutan-1-yl)-L-glutamine + ATP = [amino-group carrier protein]-C-terminal-N-(1-carboxy-5-phosphooxy-5-oxopentan-1-yl)-L-glutamine + ADP [RHEA:41944]
  [amino-group carrier protein]-C-terminal-gamma-(L-glutamyl)-L-glutamate + ATP = [amino-group carrier protein]-C-terminal-gamma-(5-phospho-L-glutamyl)-L-glutamate + ADP [RHEA:52632]
Member: [amino group carrier protein]-gamma-(L-lysyl)-L-glutamate aminotransferase (EC 2.6.1.118); [amino-group carrier protein]-gamma-(L-ornithyl)-L-glutamate aminotransferase (EC 2.6.1.124). Genes: lysJ (ACAM_0924, U3TEK3)
  [amino-group carrier protein]-C-terminal-gamma-(L-lysyl)-L-glutamate + 2-oxoglutarate = [amino-group carrier protein]-C-terminal-N-(1-carboxy-5-oxopentan-1-yl)-L-glutamine + L-glutamate [RHEA:41952]
  [amino-group carrier protein]-C-terminal-gamma-(L-ornithyl)-L-glutamate + 2-oxoglutarate = [amino-group carrier protein]-C-terminal-gamma-(L-glutamyl-5-semialdehyde)-L-glutamate + L-glutamate [RHEA:52672]
Member: [amino group carrier protein]-ornithine hydrolase (EC 3.5.1.132); [amino group carrier protein]-lysine hydrolase (EC 3.5.1.130). Genes: lysK (ACAM_0925, U3TGD7)
  [amino-group carrier protein]-C-terminal-gamma-(L-ornithyl)-L-glutamate + H2O = [amino-group carrier protein]-C-terminal-L-glutamate + L-ornithine [RHEA:52676]
  [amino-group carrier protein]-C-terminal-gamma-(L-lysyl)-L-glutamate + H2O = [amino-group carrier protein]-C-terminal-L-glutamate + L-lysine [RHEA:48684]
